Organism: Polaribacter MED152, genome GCF_000152945.2 (Bacteroidota); 10 of 18 orthologous groups of one pathway present.

- Pgi, Glucose-6-phosphate isomerase (COG0166; EC 5.3.1.9): MED152_RS09340 (WP_015481623.1, 522 aa)
  alpha-D-glucose 6-phosphate = beta-D-fructose 6-phosphate
- PfkA, 6-phosphofructokinase, ATP- or PPi-dependent (COG0205; EC 2.7.1.11;EC 2.7.1.90): MED152_RS03280 (WP_015480433.1, 327 aa)
  beta-D-fructose 6-phosphate + ATP = beta-D-fructose 1,6-bisphosphate + ADP + H(+); beta-D-fructose 6-phosphate + diphosphate = beta-D-fructose 1,6-bisphosphate + phosphate + H(+)
- RbsK, 6-phosphofructokinase, ribokinase family (COG0524; EC 2.7.1.11): MED152_RS05055 (WP_041383396.1, 307 aa), MED152_RS07755 (WP_015481310.1, 308 aa), MED152_RS08040 (WP_015481366.1, 334 aa), MED152_RS10045 (WP_015481768.1, 348 aa), MED152_RS12820 (WP_015482323.1, 293 aa)
  beta-D-fructose 6-phosphate + ATP = beta-D-fructose 1,6-bisphosphate + ADP + H(+)
- Fba, Fructose bisphosphate aldolase, class II (COG0191; EC 4.1.2.13): MED152_RS10940 (WP_015481949.1, 355 aa)
  beta-D-fructose 1,6-bisphosphate = D-glyceraldehyde 3-phosphate + dihydroxyacetone phosphate
- TpiA, Triosephosphate isomerase (COG0149; EC 5.3.1.1): MED152_RS11410 (WP_015482042.1, 252 aa)
  D-glyceraldehyde 3-phosphate = dihydroxyacetone phosphate
- GapA, Glyceraldehyde-3-phosphate dehydrogenase (COG0057; EC 1.2.1.12): MED152_RS03275 (WP_015480432.1, 331 aa), MED152_RS13255 (WP_015482410.1, 480 aa)
  D-glyceraldehyde 3-phosphate + phosphate + NAD(+) = (2R)-3-phospho-glyceroyl phosphate + NADH + H(+)
- Pgk, 3-phosphoglycerate kinase (COG0126; EC 2.7.2.3): MED152_RS09140 (WP_015481583.1, 395 aa)
  (2R)-3-phosphoglycerate + ATP = (2R)-3-phospho-glyceroyl phosphate + ADP
- GpmI, Phosphoglycerate mutase, BPG-independent (COG0696; EC 5.4.2.12): MED152_RS07580 (WP_015481275.1, 505 aa)
  (2R)-2-phosphoglycerate = (2R)-3-phosphoglycerate
- Eno, Enolase (COG0148; EC 4.2.1.11): MED152_RS12440 (WP_015482248.1, 428 aa)
  (2R)-2-phosphoglycerate = phosphoenolpyruvate + H2O
- PykF, Pyruvate kinase (COG0469; EC 2.7.1.40): MED152_RS08140 (WP_015481385.1, 475 aa)
  pyruvate + ATP = phosphoenolpyruvate + ADP + H(+)
Not found in this genome: Glk (COG0837), Hxk (COG5026), OxdD (COG2140), Pfk2 (COG4809), Fba1 (COG3588), FbaB (COG1830), GpmA (COG0588), ApgM (COG3635)

Pathway or system: Glycolysis.
